One subsystem of EMBL GEMs Rhodococcus yunnanensis NBRC 103083, a genome-scale metabolic model of Rhodococcus yunnanensis NBRC 103083: 12 reactions and 13 genes.
The model file names no subsystems; reactions are grouped by the subsystem or pathway that their identifiers have in BiGG, VMH, KEGG or MetaCyc, so a group may be only a fragment of its pathway.

1. Allantoate amidinohydrolase  reversible, EC 3.5.3.4
   Allantoate + H2O <=> (-)-Ureidoglycolate + Urea  (cytosol)
   Genes: WP_072803004.1

2. N-Formyl-L-glutamate amidohydrolase, EC 3.5.1.68
   H2O + N-Formyl-L-glutamate => Formate + L-Glutamate + 2 H+  (cytosol)

3. Histidinol-phosphate transaminase, EC 2.6.1.9
   L-Glutamate + 3-(Imidazol-4-yl)-2-oxopropyl phosphate => 2-Oxoglutarate + L-Histidinol phosphate  (cytosol)
   Genes: WP_072802360.1 or WP_072806145.1 or WP_072806385.1

4. Histidinol-phosphatase, EC 3.1.3.15
   H2O + L-Histidinol phosphate => L-Histidinol + Phosphate  (cytosol)
   Genes: WP_084727394.1

5. Histidinol dehydrogenase, EC 1.1.1.23
   H2O + L-Histidinol + 2 Nicotinamide adenine dinucleotide => 3 H+ + L-Histidine + 2 Nicotinamide adenine dinucleotide - reduced  (cytosol)
   Genes: WP_072806384.1

6. Phosphoribosylpyrophosphate synthetase, EC 2.7.6.1
   ATP + Alpha-D-Ribose 5-phosphate <=> AMP + H+ + 5-Phospho-alpha-D-ribose 1-diphosphate  (cytosol)
   Genes: WP_072806991.1

7. ATP phosphoribosyltransferase, EC 2.4.2.17
   ATP + 5-Phospho-alpha-D-ribose 1-diphosphate => Diphosphate + 1-(5-Phosphoribosyl)-ATP  (cytosol)
   Genes: WP_072801823.1

8. Phosphoribosyl-ATP pyrophosphatase, EC 3.6.1.31
   H2O + 1-(5-Phosphoribosyl)-ATP => H+ + Diphosphate + 1-(5-Phosphoribosyl)-AMP  (cytosol)
   Genes: WP_072802243.1

9. Phosphoribosyl-AMP cyclohydrolase, EC 3.5.4.19
   H2O + 1-(5-Phosphoribosyl)-AMP => 1-(5-Phosphoribosyl)-5-[(5-phosphoribosylamino)methylideneamino]imidazole-4-carboxamide  (cytosol)
   Genes: WP_072806393.1

10. 1-(5-phosphoribosyl)-5-[(5-phosphoribosylamino)methylideneamino)imidazole-4-carboxamide isomerase, EC 5.3.1.16
   1-(5-Phosphoribosyl)-5-[(5-phosphoribosylamino)methylideneamino]imidazole-4-carboxamide <=> 5-[(5-phospho-1-deoxyribulos-1-ylamino)methylideneamino]-1-(5-phosphoribosyl)imidazole-4-carboxamide  (cytosol)
   Genes: WP_072806390.1

11. Imidazole-glycerol-3-phosphate synthase, EC 4.1.3.-
   L-Glutamine + 5-[(5-phospho-1-deoxyribulos-1-ylamino)methylideneamino]-1-(5-phosphoribosyl)imidazole-4-carboxamide => 5-Amino-1-(5-Phospho-D-ribosyl)imidazole-4-carboxamide + D-erythro-1-(Imidazol-4-yl)glycerol 3-phosphate + L-Glutamate + H+  (cytosol)
   Genes: WP_072806392.1

12. Imidazoleglycerol-phosphate dehydratase, EC 4.2.1.19
   D-erythro-1-(Imidazol-4-yl)glycerol 3-phosphate => H2O + 3-(Imidazol-4-yl)-2-oxopropyl phosphate  (cytosol)
   Genes: WP_072806386.1

Subsystem: Histidine metabolism